L-kynurenine degradation in Cellulosimicrobium cellulans F16

Class: Amino-acid degradation. Proteins placed by automatic annotation (unreviewed entries).

Sub-pathway: L-alanine and anthranilate from L-kynurenine
Step 1 of 1: kynureninase (EC 3.7.1.3). Genes: kynU (M768_11705, A0A0M0F7P2)
  L-kynurenine + H2O = anthranilate + L-alanine + H(+) [RHEA:16813]
  3-hydroxy-L-kynurenine + H2O = 3-hydroxyanthranilate + L-alanine + H(+) [RHEA:25143]
